Pathway: Glyoxylate and dicarboxylate metabolism - Ereboglobus luteus
KEGG pathway elut00630
Organism: Ereboglobus luteus (Prokaryotes > Bacteria > Verrucomicrobiota > Ereboglobus)
The steps and any description are KEGG's general ones. This genome's genes are matched to them by orthology.
Class: Metabolism > Carbohydrate metabolism

## Glyoxylate cycle (module M00012, partly present)
(1) Acetyl-CoA + Oxaloacetate <=> Citrate. Citrate + CoA <=> Acetyl-CoA + H2O + Oxaloacetate (R00351, EC 2.3.3.1). Catalysed by citrate synthase: CKA38_01510.
(2) Citrate <=> cis-Aconitate. Citrate <=> cis-Aconitate + H2O (R01325, EC 4.2.1.3). Catalysed by aconitate hydratase: acnA (CKA38_10280).
(3) cis-Aconitate <=> Isocitrate. Isocitrate <=> cis-Aconitate + H2O (R01900, EC 4.2.1.3). Catalysed by aconitate hydratase: acnA.
(4) Isocitrate => Glyoxylate. Reaction R00479. No gene is listed for this step.
(5) Acetyl-CoA + Glyoxylate => (S)-Malate. Reaction R00472 or R00473 then R10612. No gene is listed for this step.
(6) (S)-Malate <=> Oxaloacetate. (S)-Malate + NAD+ <=> Oxaloacetate + NADH + H+ (R00342, EC 1.1.1.37). Catalysed by malate dehydrogenase: CKA38_02015.

## Propanoyl-CoA metabolism, propanoyl-CoA => succinyl-CoA (module M00741, partly present)
(1) Propanoyl-CoA => (S)-Methylmalonyl-CoA. Reaction R01859. No gene is listed for this step.
(2) (S)-Methylmalonyl-CoA => (R)-Methylmalonyl-CoA. (R)-Methylmalonyl-CoA <=> (S)-Methylmalonyl-CoA (R02765, EC 5.1.99.1). Catalysed by methylmalonyl-CoA/ethylmalonyl-CoA epimerase: mce (CKA38_02435).
(3) (R)-Methylmalonyl-CoA <=> Succinyl-CoA (R00833, EC 5.4.99.2). Catalysed by methylmalonyl-CoA mutase: CKA38_02425, CKA38_02430.

## Further reactions
* (2S)-Ethylmalonyl-CoA <=> (2R)-Ethylmalonyl-CoA (R09979, EC 5.1.99.1). Catalysed by methylmalonyl-CoA/ethylmalonyl-CoA epimerase: mce.
* 2-Phosphoglycolate => Glycolate. 2-Phosphoglycolate + H2O <=> Glycolate + Orthophosphate (R01334, EC 3.1.3.18). Catalysed by phosphoglycolate phosphatase: CKA38_14710.
* Glycolate + Oxygen <=> Glyoxylate + Hydrogen peroxide (R00475, EC 1.1.3.15). Catalysed by glycolate dehydrogenase FAD-linked subunit: CKA38_05130, CKA38_07090; glycolate dehydrogenase iron-sulfur subunit: CKA38_05125.
* Glyoxylate + L-Glutamate => 2-Oxoglutarate + Glycine. Glycine + 2-Oxoglutarate <=> Glyoxylate + L-Glutamate (R00372, EC 2.6.1.-). Catalysed by 2-aminoadipate transaminase: CKA38_01315.
* Glyoxylate => Glycine. L-Alanine + Glyoxylate <=> Pyruvate + Glycine (R00369, EC 2.6.1.-). Catalysed by 2-aminoadipate transaminase: CKA38_01315.
* Glycine => L-Serine. 5,10-Methylenetetrahydrofolate + Glycine + H2O <=> Tetrahydrofolate + L-Serine (R00945, EC 2.1.2.1). Catalysed by glycine hydroxymethyltransferase: CKA38_11440.
* Glycine => Ammonia. Glycine + Tetrahydrofolate + NAD+ <=> 5,10-Methylenetetrahydrofolate + Ammonia + CO2 + NADH + H+ (R01221, EC 1.4.1.27). Catalysed by glycine cleavage system P protein (glycine dehydrogenase): gcvP (CKA38_02380); dihydrolipoyl dehydrogenase: lpdA (CKA38_00155), lpdA (CKA38_07545); glycine cleavage system T protein (aminomethyltransferase): gcvT (CKA38_12410); glycine cleavage system H protein: gcvH (CKA38_12415).
* Glycolate => Glyoxylate. Glycolate + Acceptor <=> Glyoxylate + Reduced acceptor (R00476, EC 1.1.99.14). Catalysed by glycolate dehydrogenase FAD-linked subunit: CKA38_05130, CKA38_07090; glycolate dehydrogenase iron-sulfur subunit: CKA38_05125.
* L-Glutamate => L-Glutamine. ATP + L-Glutamate + Ammonia <=> ADP + Orthophosphate + L-Glutamine (R00253, EC 6.3.1.2). Catalysed by glutamine synthetase: CKA38_09225.
* Hydroxypyruvate <=> 2-Hydroxy-3-oxopropanoate (R01394, EC 5.3.1.22). Catalysed by hydroxypyruvate isomerase: CKA38_13580, CKA38_13590.
* D-Glycerate => 2-Phospho-D-glycerate. D-Glycerate + ATP <=> 2-Phospho-D-glycerate + ADP (R08572, EC 2.7.1.165). Catalysed by glycerate 2-kinase: CKA38_07010.
* 4-Hydroxy-2-oxoglutarate <=> Pyruvate + Glyoxylate (R00470, EC 4.1.3.42). Catalysed by 2-dehydro-3-deoxyphosphogluconate aldolase / (4S)-4-hydroxy-2-oxoglutarate aldolase: CKA38_10900, CKA38_15020.
* N-Formylderivatives => Formate. 10-Formyltetrahydrofolate + H2O <=> Formate + Tetrahydrofolate (R00944, EC 3.5.1.10). Catalysed by formyltetrahydrofolate deformylase: purU (CKA38_03890).

## Compounds on the reference map, across all species
Oxygen; CO2; Ammonia; Pyruvate; Acetyl-CoA; L-Glutamate; 2-Oxoglutarate; Hydrogen peroxide; Acetate; Oxaloacetate; Glycine; Succinate; Glyoxylate; Formate; L-Glutamine; L-Serine; Succinyl-CoA; Propanoyl-CoA; Glycerone phosphate; Butanoyl-CoA; (S)-Malate; Citrate; Glycolate; Hydroxypyruvate; 3-Phospho-D-glycerate; Oxalate; D-Glycerate; Glycolaldehyde; Isocitrate; Oxalyl-CoA; Acetoacetyl-CoA; cis-Aconitate; meso-Tartaric acid; 2-Phospho-D-glycerate; (S)-Methylmalonyl-CoA; Formyl-CoA; Crotonoyl-CoA; Pentanoyl-CoA; (R,R)-Tartaric acid; Dihydroxyfumarate; 2-Phosphoglycolate; 4-Hydroxy-2-oxoglutarate; 2-Hydroxy-3-oxopropanoate; D-Ribulose 1,5-bisphosphate; (R)-Methylmalonyl-CoA; Ethylene glycol; Mesaconate; 3-Ethylmalate; 3-Oxalomalate; 3-Propylmalate; Formyl phosphate; 2-Hydroxy-3-oxoadipate; 2-Hydroxy-3-oxosuccinate; trans-2,3-Epoxysuccinate; (R)-3-Hydroxybutanoyl-CoA; L-threo-3-Methylaspartate; L-Malyl-CoA; L-erythro-3-Methylmalyl-CoA; 2-Methylfumaryl-CoA; N-Formylderivatives; (2S)-Ethylmalonyl-CoA; (2S)-Methylsuccinyl-CoA; (2R)-Ethylmalonyl-CoA; D-Ribulose 1-phosphate

## Modules complete in this genome
* Glycine cleavage system (M00621)

## Related pathways
* Glycolysis / Gluconeogenesis; Citrate cycle (TCA cycle); Pentose phosphate pathway; Ascorbate and aldarate metabolism; Fatty acid degradation; Purine metabolism; Alanine, aspartate and glutamate metabolism; Glycine, serine and threonine metabolism; Pyruvate metabolism; Carbon fixation by Calvin cycle; Vitamin B6 metabolism; Nitrogen metabolism
